Tetrahydrofolate interconversion in Phyllobacterium zundukense

Class: One-carbon metabolism. Proteins placed by automatic annotation (unreviewed entries).

Member: glycine hydroxymethyltransferase (EC 2.1.2.1); D-alanine 2-hydroxymethyltransferase (EC 2.1.2.7). Genes: glyA (B5P45_01195, A0A2N9W3Y2)
  (6R)-5,10-methylene-5,6,7,8-tetrahydrofolate + glycine + H2O = (6S)-5,6,7,8-tetrahydrofolate + L-serine [RHEA:15481]
  (6R)-5,10-methylene-5,6,7,8-tetrahydrofolate + D-alanine + H2O = 2-methylserine + (6S)-5,6,7,8-tetrahydrofolate [RHEA:10064]
Member: methylenetetrahydrofolate reductase (NADH) (EC 1.5.1.54); methylenetetrahydrofolate reductase [NAD(P)H] (EC 1.5.1.20). Genes: B5P45_05020 (A0A2N9W2D2), B5P45_05740 (A0A2N9W2Q9)
  (6S)-5-methyl-5,6,7,8-tetrahydrofolate + NAD(+) = (6R)-5,10-methylene-5,6,7,8-tetrahydrofolate + NADH + H(+) [RHEA:19821]
Member: formate--tetrahydrofolate ligase (EC 6.3.4.3). Genes: fhs (B5P45_10985, A0A2N9VZG7)
  (6S)-5,6,7,8-tetrahydrofolate + formate + ATP = (6R)-10-formyltetrahydrofolate + ADP + phosphate [RHEA:20221]
Member: methylenetetrahydrofolate dehydrogenase (NADP(+)) (EC 1.5.1.5); methenyltetrahydrofolate cyclohydrolase (EC 3.5.4.9). Genes: folD (B5P45_24840, A0A2N9VSY4), folD (B5P45_12390, A0A2N9VYT1)
  (6R)-5,10-methylene-5,6,7,8-tetrahydrofolate + NADP(+) = (6R)-5,10-methenyltetrahydrofolate + NADPH [RHEA:22812]
  (6R)-5,10-methenyltetrahydrofolate + H2O = (6R)-10-formyltetrahydrofolate + H(+) [RHEA:23700]
Member: methenyltetrahydrofolate cyclohydrolase (EC 3.5.4.9); methylenetetrahydrofolate dehydrogenase (NADP(+)) (EC 1.5.1.5). Genes: folD (B5P45_22335, A0A2N9VT80)
  (6R)-5,10-methenyltetrahydrofolate + H2O = (6R)-10-formyltetrahydrofolate + H(+) [RHEA:23700]
  (6R)-5,10-methylene-5,6,7,8-tetrahydrofolate + NADP(+) = (6R)-5,10-methenyltetrahydrofolate + NADPH [RHEA:22812]
